thiosulfate disproportionation IV (rhodanese)

Organism: Dianthus caryophyllus
Source: CarnationCyc enzyme list, placed on PMN pathways by enzyme name (computationally predicted pathway/genome database)

Steps:
1. thiosulfate + hydrogen cyanide => 2 H+ + sulfite + thiocyanate (EC 2.8.1.1; THIOSULFATE-SULFURTRANSFERASE-RXN; location: periplasm (sensu Gram-negative Bacteria), cytosol)
   enzyme: thiosulfate sulfurtransferase, encoded by DCA62426, DCA27602, DCA9257, DCA47777

Genes (4): DCA62426, DCA27602, DCA9257, DCA47777

Identifier: PWY-5350
Pathway class: Thiosulfate Disproportionation
Evidence in the reference record: experimental

Summary (from the reference record of this pathway):
Cyanide may be produced in plants during a number of biochemical processes including cyanogenic glucoside degradation and ethylene biosynthesis I (plants) (rev in ). Cyanide is quite toxic and plants need mechanisms to protect themselves from this compound. β-cyanoalanine synthases appear to play a primary role in cyanide detoxification in plants (shown in the cyanide degradation pathway), however, other mechansims, such as the thiosulfanate disproportionation depicted in this pathway, may also be part of the cyanide detoxification process. Although the majority of cyanide may be actively metabolised by plants, cyanide may also contribute to the regulation of several plant processes such as ethylene biosynthesis, nitrate assimiliation, and seed germination. Arabidopsis plants have been shown to have thiosulfate sulfurtransferase activity that increases during the 5th and 6th week of the plant growth period [PMID 17408957]. Several sulfurtransferase enzymes have been shown to accept thiosulfate as a substrate in vitro, including ST1 (3-mercaptopyruvate sulfurtransferase), ST2 (3-mercaptopyruvate sulfurtransferase), and ST16 (sulfurtransferase), however, based on their low activity with this substrate, these are not good candidates for participating in this pathway in vivo [PMID 12482606, 10951223]. However, STR18 shows a high degree of activity in vitro [PMID 12482606] and its expression levels are only detectable in 5 and 6 week-old plants, closely matching the rise in thiosulfate sulfurtransferase activity observed in mature plants [PMID 17408957].
